EMBL GEMs Bartonella clarridgeiae 73: Vitamins and Cofactor Biosynthesis
Organism: Bartonella clarridgeiae 73
5 reactions and 3 genes.
The model file names no subsystems; reactions are grouped by the subsystem or pathway that their identifiers have in BiGG, VMH, KEGG or MetaCyc, so a group may be only a fragment of its pathway.

1. Hydroxymethylpyrimidine kinase (CTP) (HMPK2)
   4-Amino-5-hydroxymethyl-2-methylpyrimidine + CTP => 4-Amino-2-methyl-5-phosphomethylpyrimidine + CDP + H+  (cytosol)
   Genes: WP_026501095.1

2. Hydroxymethylpyrimidine kinase (UTP) (HMPK3)
   4-Amino-5-hydroxymethyl-2-methylpyrimidine + UTP => 4-Amino-2-methyl-5-phosphomethylpyrimidine + H+ + UDP  (cytosol)
   Genes: WP_026501095.1

3. Hydroxymethylpyrimidine kinase (GTP) (HMPK4)
   4-Amino-5-hydroxymethyl-2-methylpyrimidine + GTP => 4-Amino-2-methyl-5-phosphomethylpyrimidine + GDP + H+  (cytosol)
   Genes: WP_026501095.1

4. 2C-methyl-D-erythritol 2,4 cyclodiphosphate dehydratase (MECDPDH4)
   2-C-methyl-D-erythritol 2,4-cyclodiphosphate + H+ + Ferredoxin (reduced form 4:2) => 1-hydroxy-2-methyl-2-(E)-butenyl 4-diphosphate + H2O + Ferredoxin (oxidized form 4:2)  (cytosol)
   Genes: WP_013545555.1

5. Phosphopantothenate-cysteine ligase (PPNCL), EC 6.3.2.5
   D-4'-Phosphopantothenate + CTP + L-Cysteine => N-((R)-4-Phosphopantothenoyl)-L-cysteine + CDP + H+ + Phosphate  (cytosol)
   Genes: WP_026501181.1

Genes: WP_026501095.1, WP_013545555.1, WP_026501181.1